Pyruvate metabolism in Tsukamurella conjunctivitidis
Subsystem of 2592068.3 (emmamglass/ProbioticsAndWomensHealth), a genome-scale metabolic model of Tsukamurella conjunctivitidis. It holds 18 reactions and 38 genes.
The model file names no subsystems; reactions are grouped by the subsystem or pathway that their identifiers have in BiGG, VMH, KEGG or MetaCyc, so a group may be only a fragment of its pathway.
Identifiers like arw:MB46_09420 are KEGG genes, often of other species, which seem to stand in for this genome's matching genes.

1. D-Lactaldehyde Dehydrogenase (rxn33207_c), EC 1.1.1.21, 1.1.1.78, 1.1.1.79
   D-Lactaldehyde + NAD <-> 2-Oxopropanal + NADH + H+  (cytosol)
   Genes: arw:MB46_09420 or plap:EAO79_03370

2. (R)-S-Lactoylglutathione methylglyoxal-lyase (isomerizing) (rxn38132_c), EC 4.4.1.5
   (R)-S-Lactoylglutathione <-> GSH + 2-Oxopropanal  (cytosol)
   Genes: vpi:BW732_00610 or esi:Exig_2163 or cva:CVAR_0354 or stp:Strop_1957 or bme:BMEII0415 or btk:BT9727_2965 or psee:FRP1_03925 or bme:BMEI0164

3. Glyoxalase Ii (rxn33079_c), EC 3.1.2.6
   (R)-S-Lactoylglutathione + H2O <-> D-Lactate + GSH + H+  (cytosol)
   Genes: tsm:ASU32_10575 or vpa:VP2295 or tsm:ASU32_12185 or adg:Adeg_0381 or labt:FIU93_13585 or otr:OTERR_12060

4. (R)-Lactate Hydro-Lyase (rxn08659_c), EC 4.2.1.130
   H2O + 2-Oxopropanal -> H+ + D-Lactate  (cytosol)
   Genes: amyc:CU254_23335

5. L-Lactate Dehydrogenase (Ferricytochrome) (rxn35452_c), EC 1.1.2.3
   2 Cytochrome c3+ + L-Lactate <-> Pyruvate + 2 H+ + 2 Cytochrome c2+  (cytosol)
   Genes: tsm:ASU32_04095

6. Pyruvate:Ubiquinone Oxidoreductase (rxn02253_c), EC 1.2.5.1
   Ferricytochrome b1 + Pyruvate + H2O <-> Ferrocytochrome b1 + CO2 + Acetate + 2 H+  (cytosol)
   Genes: nah:F5544_32900

7. Acetyl-CoA:propanoate CoA-transferase (rxn00677_c), EC 2.8.3.1
   Propionate + Acetyl-CoA <-> Acetate + Propionyl-CoA  (cytosol)
   Genes: tsm:ASU32_17330

8. ATP:acetate adenylyltransferase (rxn32413_c), EC 6.2.1.1
   ATP + Acetate -> Acetyl adenylate + PPi  (cytosol)
   Genes: msv:Mesil_1587 or tsm:ASU32_22185 or thc:TCCBUS3UF1_8380 or mpi:Mpet_1079 or tsm:ASU32_06310

9. Acetyl Adenylate:Coa Acetyltransferase (rxn33484_c), EC 6.2.1.1
   CoA + Acetyl adenylate <-> AMP + Acetyl-CoA + H+  (cytosol)
   Genes: msv:Mesil_1587 or tsm:ASU32_22185 or thc:TCCBUS3UF1_8380 or mpi:Mpet_1079 or tsm:ASU32_06310

10. Pyruvate Formate Lyase (rxn34258_c), EC 2.3.1.54
   CoA + Pyruvate <-> Acetyl-CoA + Formate  (cytosol)
   Genes: pacd:EGX94_08990 or actt:DDD63_08415

11. Malate Synthase (rxn34244_c), EC 2.3.3.9, 4.1.3.2
   H2O + Acetyl-CoA + Glyoxalate -> CoA + H+ + L-Malate  (cytosol)
   Genes: tsm:ASU32_12635

12. (S)-Malate:(acceptor) oxidoreductase (rxn00935_c), EC 1.1.5.4
   L-Malate + FAD <-> Oxaloacetate + FADH2  (cytosol)
   Genes: tsm:ASU32_09200 or tsm:ASU32_07190 or acti:UA75_05545

13. Phosphoenolpyruvate Carboxylase (rxn32421_c), EC 4.1.1.31
   Phosphoenolpyruvate + H2O + CO2 <-> Phosphate + Oxaloacetate + H+  (cytosol)
   Genes: tsm:ASU32_13990

14. 'malic' enzyme (rxn37872_c), EC 1.1.1.38, 1.1.1.39
   NAD + L-Malate <-> NADH + CO2 + Pyruvate  (cytosol)
   Genes: cyi:CBM981_0512 or bsol:FSW04_19880

15. ATP:pyruvate, water phosphotransferase (rxn33266_c), EC 2.7.9.2
   H2O + ATP + Pyruvate -> Phosphate + AMP + Phosphoenolpyruvate + 3 H+  (cytosol)
   Genes: tel:tlr0765

16. NTP:pyruvate O2-phosphotransferase (rxn01667_c), EC 2.7.1.40
   NTP + Pyruvate <-> NDP + Phosphoenolpyruvate + H+  (cytosol)
   Genes: tsm:ASU32_13745

17. Acylphosphatase (rxn34196_c), EC 3.6.1.7
   H2O + Acetylphosphate -> Phosphate + Acetate + H+  (cytosol)
   Genes: tpr:Tpau_1571

18. (S)-Lactate:oxygen 2-oxidoreductase(decarboxylating) (rxn00229_c), EC 1.13.12.4
   O2 + L-Lactate -> H2O + CO2 + Acetate  (cytosol)
   Genes: tsm:ASU32_12395